Pathway: Porphyrin metabolism - Nitrosospira lacus
KEGG pathway nlc00860
Organism: Nitrosospira lacus (Prokaryotes > Bacteria > Betaproteobacteria > Nitrosospira)
Projected from a reference pathway through KEGG orthologs, so not all of it need apply to this organism.
Class: Metabolism > Metabolism of cofactors and vitamins

Heme biosynthesis, plants and bacteria, glutamate => heme (module M00121, complete in this genome)
(1) L-Glutamate => L-Glutamyl-tRNA(Glu). tRNA(Glu) + L-Glutamate + ATP <=> L-Glutamyl-tRNA(Glu) + Diphosphate + AMP (R05578, EC 6.1.1.17). Catalysed by glutamyl-tRNA synthetase: EBAPG3_010865.
(2) L-Glutamyl-tRNA(Glu) => (S)-4-Amino-5-oxopentanoate. L-Glutamyl-tRNA(Glu) + NADPH + H+ <=> (S)-4-Amino-5-oxopentanoate + tRNA(Glu) + NADP+ (R04109, EC 1.2.1.70). Catalysed by glutamyl-tRNA reductase: EBAPG3_003210.
(3) (S)-4-Amino-5-oxopentanoate => 5-Aminolevulinate. 5-Aminolevulinate <=> (S)-4-Amino-5-oxopentanoate (R02272, EC 5.4.3.8). Catalysed by glutamate-1-semialdehyde 2,1-aminomutase: hemL (EBAPG3_003275).
(4) 5-Aminolevulinate => Porphobilinogen. 2 5-Aminolevulinate <=> Porphobilinogen + 2 H2O (R00036, EC 4.2.1.24). Catalysed by porphobilinogen synthase: EBAPG3_013405.
(5) Porphobilinogen => Hydroxymethylbilane. 4 Porphobilinogen + H2O <=> Hydroxymethylbilane + 4 Ammonia (R00084, EC 2.5.1.61). Catalysed by hydroxymethylbilane synthase: EBAPG3_002965.
(6) Hydroxymethylbilane => Uroporphyrinogen III. Hydroxymethylbilane <=> Uroporphyrinogen III + H2O (R03165, EC 4.2.1.75). Catalysed by uroporphyrinogen-III synthase: EBAPG3_002970.
(7) Uroporphyrinogen III => Coproporphyrinogen III. Uroporphyrinogen III <=> Coproporphyrinogen III + 4 CO2 (R03197, EC 4.1.1.37). Catalysed by uroporphyrinogen decarboxylase: EBAPG3_005690.
(8) Coproporphyrinogen III => Protoporphyrinogen IX. Coproporphyrinogen III + Oxygen <=> Protoporphyrinogen IX + 2 CO2 + 2 H2O (R03220, EC 1.3.3.3). Catalysed by coproporphyrinogen III oxidase: EBAPG3_002085.
(9) Protoporphyrinogen IX => Protoporphyrin. Protoporphyrinogen IX + 3 Acceptor <=> Protoporphyrin + 3 Reduced acceptor (R12605, EC 1.3.99.-). Catalysed by protoporphyrinogen IX oxidase: EBAPG3_005675.
(10) Protoporphyrin => Heme. Protoporphyrin + Fe2+ <=> Heme + 2 H+ (R00310, EC 4.98.1.1). Catalysed by protoporphyrin/coproporphyrin ferrochelatase: EBAPG3_000535.

Siroheme biosynthesis, glutamyl-tRNA => siroheme (module M00846, complete in this genome)
(1) L-Glutamyl-tRNA(Glu) => (S)-4-Amino-5-oxopentanoate. Reaction R04109 (EBAPG3_003210), as in step 2 of module M00121.
(2) (S)-4-Amino-5-oxopentanoate => 5-Aminolevulinate. Reaction R02272 (hemL), as in step 3 of module M00121.
(3) 5-Aminolevulinate => Porphobilinogen. Reaction R00036 (EBAPG3_013405), as in step 4 of module M00121.
(4) Porphobilinogen => Hydroxymethylbilane. Reaction R00084 (EBAPG3_002965), as in step 5 of module M00121.
(5) Hydroxymethylbilane => Uroporphyrinogen III. Reaction R03165 (EBAPG3_002970), as in step 6 of module M00121.
(6) Uroporphyrinogen III => Precorrin 2. 2 S-Adenosyl-L-methionine + Uroporphyrinogen III <=> 2 S-Adenosyl-L-homocysteine + Precorrin 2 (R03194, EC 2.1.1.107). Catalysed by uroporphyrin-III C-methyltransferase / precorrin-2 dehydrogenase / sirohydrochlorin ferrochelatase: cobA (EBAPG3_014760); uroporphyrin-III C-methyltransferase: EBAPG3_002975.
(7) Precorrin 2 => Sirohydrochlorin. Precorrin 2 + NAD+ <=> Sirohydrochlorin + NADH + H+ (R03947, EC 1.3.1.76). Catalysed by uroporphyrin-III C-methyltransferase / precorrin-2 dehydrogenase / sirohydrochlorin ferrochelatase: cobA.
(8) Sirohydrochlorin => Siroheme. Siroheme + 2 H+ <=> Fe2+ + Sirohydrochlorin (R02864, EC 4.99.1.4). Catalysed by uroporphyrin-III C-methyltransferase / precorrin-2 dehydrogenase / sirohydrochlorin ferrochelatase: cobA.

Further reactions
- Cob(II)yrinate a,c diamide => Adenosyl cobyrinate a,c diamide. 2 ATP + 2 Cob(II)yrinate a,c diamide + [Reduced NADPH---hemoprotein reductase] <=> 2 Triphosphate + 2 Adenosyl cobyrinate a,c diamide + [Oxidized NADPH---hemoprotein reductase] (R12184, EC 2.5.1.17). Catalysed by cob(I)alamin adenosyltransferase: EBAPG3_003170.
- Adenosyl cobyrinate hexaamide => Adenosyl cobinamide. ATP + Adenosyl cobyrinate hexaamide + (R)-1-Aminopropan-2-ol <=> ADP + Orthophosphate + Adenosyl cobinamide (R07302, EC 6.3.1.10). Catalysed by adenosylcobinamide-phosphate synthase: EBAPG3_013230.
- Adenosyl cobyrinate hexaamide => Adenosyl cobinamide phosphate. Adenosyl cobyrinate hexaamide + D-1-Aminopropan-2-ol O-phosphate + ATP <=> Adenosyl cobinamide phosphate + ADP + Orthophosphate (R06529, EC 6.3.1.10). Catalysed by adenosylcobinamide-phosphate synthase: EBAPG3_013230.
- Coproporphyrin III => Fe-coproporphyrin III. Fe-coproporphyrin III + 2 H+ <=> Coproporphyrin III + Fe2+ (R11329, EC 4.99.1.9). Catalysed by protoporphyrin/coproporphyrin ferrochelatase: EBAPG3_000535.
- Cob(I)yrinate a,c diamide => Adenosyl cobyrinate a,c diamide. Cob(I)yrinate a,c diamide + ATP <=> Adenosyl cobyrinate a,c diamide + Triphosphate (R05220, EC 2.5.1.17). Catalysed by cob(I)alamin adenosyltransferase: EBAPG3_003170.
- Uroporphyrinogen I => Coproporphyrinogen I. Uroporphyrinogen I <=> Coproporphyrinogen I + 4 CO2 (R04972, EC 4.1.1.37). Catalysed by uroporphyrinogen decarboxylase: EBAPG3_005690.
- Fe2+ => Fe3+. Oxygen + 4 Fe2+ + 4 H+ <=> 4 Fe3+ + 2 H2O (R00078, EC 1.16.3.1). Catalysed by bacterioferritin: EBAPG3_000305, bfr (EBAPG3_000355), bfr (EBAPG3_011205).
- Heme => Heme O. Heme + H2O + trans,trans-Farnesyl diphosphate <=> Heme O + Diphosphate (R07411, EC 2.5.1.141). Catalysed by heme o synthase: EBAPG3_001785.
- Heme O => Heme A. Heme O + H2O + 2 Acceptor <=> Heme A + 2 Reduced acceptor (R07412, EC 1.17.99.9). Catalysed by heme a synthase: EBAPG3_007645.
- Heme => Biliverdin-IX-delta + Fe2+. Heme + 3 Reduced acceptor + 3 Oxygen <=> Biliverdin-IX-delta + CO + Fe2+ + 3 Acceptor + 3 H2O (R11816, EC 1.14.99.58). Catalysed by heme oxygenase (biliverdin-IX-beta and delta-forming): EBAPG3_001625.
- Heme => Biliverdin-IX-beta + Fe2+. Heme + 3 Reduced acceptor + 3 Oxygen <=> Biliverdin-IX-beta + CO + Fe2+ + 3 Acceptor + 3 H2O (R11817, EC 1.14.99.58). Catalysed by heme oxygenase (biliverdin-IX-beta and delta-forming): EBAPG3_001625.
- Cob(I)alamin => Cobamide coenzyme. ATP + Cob(I)alamin <=> Triphosphate + Cobamide coenzyme (R01492, EC 2.5.1.17). Catalysed by cob(I)alamin adenosyltransferase: EBAPG3_003170.
- Cobinamide => Adenosyl cobinamide. ATP + Cobinamide <=> Triphosphate + Adenosyl cobinamide (R07268, EC 2.5.1.17). Catalysed by cob(I)alamin adenosyltransferase: EBAPG3_003170.

Modules complete in this genome
- Heme biosynthesis, plants and bacteria, glutamate => heme (M00121)
- Siroheme biosynthesis, glutamyl-tRNA => siroheme (M00846)
